Reproductive structure development

Organism: Prunus persica
Source: Plant Reactome R-PPE-9031669; GO: reproductive structure development (GO:0048608)

Inferred computationally, by protein orthology, from the curated rice pathway; names of forms and residue numbers follow that pathway's proteins.

Parent pathway: Growth and developmental processes
Child pathways:
- Reproductive meristem phase change
- Flower development
- Inflorescence development
- Anther and pollen development
- Seed development

Participating genes (sub-pathways included) (120): LOC18766022, LOC18766193, LOC18766481, LOC18766629, LOC18766742, LOC18767135, LOC18768141, LOC18768154, LOC18768328, LOC18768495, LOC18768604, LOC18768825, LOC18769251, LOC18769457, LOC18769630, LOC18769891, LOC18770421, LOC18770792, LOC18770993, LOC18771242, LOC18771365, LOC18771722, LOC18771943, LOC18772205, LOC18772244, LOC18772503, LOC18772746, LOC18772877, LOC18773412, LOC18773559, LOC18773658, LOC18773732, LOC18773947, LOC18774711, LOC18774920, LOC18774936, LOC18775508, LOC18775545, LOC18775563, LOC18776048, LOC18776259, LOC18776291, LOC18776450, LOC18776768, LOC18776814, LOC18777686, LOC18777940, LOC18778124, LOC18778296, LOC18778559, LOC18778613, LOC18778626, LOC18778702, LOC18778860, LOC18779016, LOC18779103, LOC18779231, LOC18779502, LOC18779558, LOC18780441, LOC18781332, LOC18781866, LOC18781882, LOC18782264, LOC18782349, LOC18782460, LOC18782772, LOC18783128, LOC18783181, LOC18783403, LOC18783858, LOC18784172, LOC18784356, LOC18784418, LOC18784465, LOC18784733, LOC18784835, LOC18785191, LOC18785206, LOC18785395, LOC18785724, LOC18786464, LOC18786865, LOC18786937, LOC18787130, LOC18787356, LOC18787904, LOC18788008, LOC18788208, LOC18788305, LOC18788417, LOC18788475, LOC18788918, LOC18788992, LOC18789328, LOC18789353, LOC18789618, LOC18789763, LOC18789802, LOC18790178, LOC18790312, LOC18790846, LOC18790907, LOC18790922, LOC18791596, LOC18791598, LOC18791774, LOC18791913, LOC18791958, LOC18792190, LOC18792558, LOC18792565, LOC18792834, LOC18792866, LOC18793626, LOC18793908, PRUPE_3G011800, PRUPE_3G239000, PRUPE_8G093400, PRUPE_8G268100